Photosynthesis > photophosphorylation > photosystem I > LHC-I complex > component LHCa5
Oryza sativa ssp. japonica, MapMan bin assignment (PLAZA 5.0)

Identifier: 1.1.4.1.5
Parent bin: Photosynthesis > photophosphorylation > photosystem I > LHC-I complex

Genes assigned to this bin (1):
- LOC4330828 (photosystem I chlorophyll a/b-binding protein 5, chloroplastic)
